Organism: Gallus gallus

Inferred computationally, by protein orthology, from the curated human pathway; names of forms and residue numbers follow that pathway's proteins.

Steps:

Step 1. Glutamate transport
Inputs: 3 Na+ [extracellular region] + K+ [cytosol] + L-Glu,L-Asp,D-Asp [extracellular region] + H+ [extracellular region]
Outputs: H+ [cytosol] + L-Glu,L-Asp,D-Asp [cytosol] + K+ [extracellular region] + 3 Na+ [cytosol]
Catalyst: EAATs [plasma membrane], high-affinity L-glutamate transmembrane transporter activity
Where:
  L-Glu,L-Asp,D-Asp = any of L-Asp, L-Glu, D-Aspartate(-1)
  L-Asp = L-aspartate(1-)
  L-Glu = L-glutamate(1-)
  D-Aspartate(-1) = D-aspartate(1-)
  EAATs = any of SLC1A3, SLC1A2, SLC1A1, SLC1A6, SLC1A7
PMID: 7521911, 9108121, 16116111, 7859077, 7791878

Participating genes (sub-pathways included) (26): SLC16A10, SLC1A1, SLC1A2, SLC1A3, SLC1A4, SLC1A6, SLC1A7, SLC25A29, SLC36A1, SLC36A4, SLC38A1, SLC38A2, SLC38A3, SLC38A4, SLC3A1, SLC43A2, SLC6A12, SLC6A14, SLC6A15, SLC6A19, SLC6A20, SLC6A6, SLC7A1, SLC7A2, SLC7A3, SLC7A9

Pathway: SLC-mediated transport of amino acids
Reactome R-GGA-9958863; GO: amino acid transport (GO:0006865)

Part of: SLC-mediated transmembrane transport
Child pathways:
- Amino acid transport across the plasma membrane
- Proton-coupled neutral amino acid transporters